Organism: Cucumis sativus
Source: MapMan bin assignment (MapMan store resource 536)

Genes assigned to this bin (1):
- csav3_5g034380

MapMan bin: Protein biosynthesis > organelle machinery > plastidial ribosome biogenesis > large ribosomal subunit proteome > component uL15c
Identifier: 17.6.2.2.13
Parent bin: Protein biosynthesis > organelle machinery > plastidial ribosome biogenesis > large ribosomal subunit proteome
